A KEGG organism pathway
Organism: Bacillus anthracis H9401 (Prokaryotes > Bacteria > Bacilli > Bacillus)
Genes are placed on KEGG's reference pathway by orthology. The organism may not use every step.

## Reaction sequence 1
1. D-Glucose 6-phosphate => 3-Dehydro-D-glucose 6-phosphate. D-Glucose 6-phosphate + NAD+ <=> 3-Dehydro-D-glucose 6-phosphate + NADH + H+ (R10519, EC 1.1.1.361). Catalysed by glucose-6-phosphate 3-dehydrogenase: H9401_3122, H9401_3123.
2. 3-Dehydro-D-glucose 6-phosphate => Kanosamine 6-phosphate. Kanosamine 6-phosphate + 2-Oxoglutarate <=> 3-Dehydro-D-glucose 6-phosphate + L-Glutamate (R10698, EC 2.6.1.104). Catalysed by 3-dehydro-glucose-6-phosphate---glutamate transaminase: H9401_3125, H9401_3126.
3. Kanosamine 6-phosphate => Kanosamine. Kanosamine 6-phosphate + H2O <=> Kanosamine + Orthophosphate (R10547, EC 3.1.3.92). Catalysed by kanosamine-6-phosphate phosphatase: H9401_3124.

## Further reactions
  Anthraniloyl-CoA => 2-Methylquinolin-4-ol. Anthraniloyl-CoA + 2 Malonyl-CoA <=> 2-Methylquinolin-4-ol + 3 CO2 + 3 CoA (R12049, EC 2.3.1.-). Catalysed by acyl carrier protein: H9401_3799.

## Compounds on the reference map, across all species
ATP; Pyruvate; Acetyl-CoA; L-Glutamate; 2-Oxoglutarate; Oxaloacetate; L-Aspartate; FMN; L-Arginine; L-Serine; Phosphoenolpyruvate; L-Ornithine; L-Tyrosine; Malonyl-CoA; D-Fructose 6-phosphate; Nitrite; D-Glucose 6-phosphate; Anthranilate; Isopentenyl diphosphate; 3-Phospho-D-glycerate; Chorismate; Prephenate; D-Erythrose 4-phosphate; Geranylgeranyl diphosphate; L-Aspartate 4-semialdehyde; trans,trans-Farnesyl diphosphate; O-Acetyl-L-serine; O-Phospho-L-serine; 3-(4-Hydroxyphenyl)pyruvate; Puromycin; Pentalenene; Anthraniloyl-CoA; 3-Phosphonopyruvate; Phosphonoacetaldehyde; L-2,3-Diaminopropanoate; N(omega)-Hydroxyarginine; 2-Hydroxyethylphosphonate; (S)-2-Hydroxypropylphosphonate; Fosfomycin; 3'-Keto-3'-deoxy-ATP; 3'-Keto-3'-deoxy-AMP; 3'-Amino-3'-deoxy-AMP; N6,N6,O-Tridemethylpuromycin-5'-phosphate; N-Acetyl-N6,N6,O-tridemethylpuromycin-5'-phosphate; N-Acetyl-N6,O-didemethylpuromycin-5'-phosphate; N-Acetyl-O-demethylpuromycin-5'-phosphate; N-Acetyl-O-demethylpuromycin; N-Acetylpuromycin; Hydroxyurea; Cycloserine; Fumagillin; Aurachin D; 3-Amino-4-hydroxybenzoate; Kanosamine; Kanosamine 6-phosphate; Terpentetriene; Terpentedienyl diphosphate; Pentalen-13-al; Pentalenolactone F; Pentalenolactone D; 1-Deoxy-11-oxopentalenate; Neopentalenolactone D; 1-Deoxy-11beta-hydroxypentalenate; 1-Deoxypentalenate; Pentalenate; Pentalenolactone; O-Ureido-L-serine; O-Ureido-D-serine; 3-Dehydro-D-glucose 6-phosphate; L-Dihydroanticapsin; L-Anticapsin; Bacilysin; 3-[(4R)-4-Hydroxycyclohexa-1,5-dien-1-yl]-2-oxopropanoate; N3-Fumaroyl-L-2,3-diaminopropanoate; Dapdiamide A; Dapdiamide B; Dapdiamide C; 3-{[(2E)-4-Amino-4-oxobut-2-enoyl]amino}-L-alanine; 3-[(1E,4R)-4-Hydroxycyclohex-2-en-1-ylidene]-2-oxopropanoate; (3E)-3-[(1R,5R,6S)-5-Hydroxy-7-oxabicyclo[4.1.0]heptan-2-ylidene]-2-oxopropanoate; 3-[(1R,2S,5R,6S)-5-Hydroxy-7-oxabicyclo[4.1.0]heptan-2-yl]-2-oxopropanoate; Terpentecin; Aurachin B; 4-Hydroxy-2-methyl-3-oxo-4-[(2E,6E)-farnesyl]-3,4-dihydroquinoline 1-oxide; Aurachin C; N-[(2S)-2-Amino-2-carboxyethyl]-L-glutamate; 8-Amino-8-demethylriboflavin; Roseoflavin; 8-Demethyl-8-(methylamino)riboflavin; 8-Demethyl-8-formylriboflavin 5'-phosphate; 8-Carboxy-8-demethylriboflavin 5'-phosphate; 8-Amino-8-demethylriboflavin 5'-phosphate; 2-Methylquinolin-4-ol; Aurachin B epoxide; Aurachin A; Cytidine 5'-{[hydroxy(2-hydroxyethyl)phosphonoyl]phosphate}; Cytidine 5'-({hydroxy[(S)-2-hydroxypropyl]phosphonoyl}phosphate); (2S)-2-Nitrobutanedioate; Cremeomycin; 3-Amino-2-hydroxy-4-methoxybenzoate; 3-Amino-2,4-dihydroxybenzoate; (+)-exo-beta-Bergamotene; Fumagillol; 5-Dehydrofumagillol; 5-Dehydro-6-demethoxyfumagillol; 5-Dehydro-6-demethoxy-6-hydroxyfumagillol; Prefumagillin; Dodecapentaenoyl-[acyl-carrier protein]

This pathway is Biosynthesis of various antibiotics - Bacillus anthracis H9401.
KEGG pathway bax00998
Class: Metabolism > Biosynthesis of other secondary metabolites

## Modules complete in this genome
  Kanosamine biosynthesis, glucose-6P => kanosamine (M00877)

## Related pathways
  Glycolysis / Gluconeogenesis; Citrate cycle (TCA cycle); Pentose phosphate pathway; Arginine biosynthesis; Alanine, aspartate and glutamate metabolism; Glycine, serine and threonine metabolism; Phenylalanine, tyrosine and tryptophan biosynthesis; Phosphonate and phosphinate metabolism; Terpenoid backbone biosynthesis
